Pathway: Citrate cycle (TCA cycle) - Euwallacea fornicatus (polyphagous shot-hole borer)
KEGG pathway efor00020
Organism: Euwallacea fornicatus (polyphagous shot-hole borer) (Eukaryotes > Animals > Insects > Coleoptera)
Genes are placed on KEGG's reference pathway by orthology. The organism may not use every step.
Only part of this genome's gene assignments is listed here.
Class: Metabolism > Carbohydrate metabolism

The citrate cycle (TCA cycle, Krebs cycle) is an important aerobic pathway for the final steps of the oxidation of carbohydrates and fatty acids. The cycle starts with acetyl-CoA, the activated form of acetate, derived from glycolysis and pyruvate oxidation for carbohydrates and from beta oxidation of fatty acids. The two-carbon acetyl group in acetyl-CoA is transferred to the four-carbon compound of oxaloacetate to form the six-carbon compound of citrate. In a series of reactions two carbons in citrate are oxidized to CO2 and the reaction pathway supplies NADH for use in the oxidative phosphorylation and other metabolic processes. The pathway also supplies important precursor metabolites including 2-oxoglutarate. At the end of the cycle the remaining four-carbon part is transformed back to oxaloacetate. According to the genome sequence data, many organisms seem to lack genes for the full cycle, but contain genes for specific segments.

Citrate cycle (TCA cycle, Krebs cycle) (module M00009, complete in this genome):
1. Acetyl-CoA + Oxaloacetate <=> Citrate. Citrate + CoA <=> Acetyl-CoA + H2O + Oxaloacetate (R00351, EC 2.3.3.1). Catalysed by citrate synthase: kdn (136344056).
2. Citrate <=> Isocitrate. Citrate <=> cis-Aconitate + H2O (R01325, EC 4.2.1.3). Catalysed by aconitate hydratase: 136348367. Then: Isocitrate <=> cis-Aconitate + H2O (R01900, EC 4.2.1.3). Catalysed by aconitate hydratase: 136348367. Alternatively: Citrate <=> Isocitrate (R01324, EC 4.2.1.3). Catalysed by aconitate hydratase: 136348367.
3. Isocitrate => 2-Oxoglutarate. Isocitrate + NADP+ <=> Oxalosuccinate + NADPH + H+ (R01899, EC 1.1.1.42). Catalysed by isocitrate dehydrogenase: Idh (136349148), 136349653. Then: Oxalosuccinate <=> 2-Oxoglutarate + CO2 (R00268, EC 1.1.1.42). Catalysed by isocitrate dehydrogenase: Idh, 136349653. Alternatively: Isocitrate + NADP+ <=> 2-Oxoglutarate + CO2 + NADPH + H+ (R00267, EC 1.1.1.42). Catalysed by isocitrate dehydrogenase: Idh, 136349653. Alternatively: Isocitrate + NAD+ <=> 2-Oxoglutarate + CO2 + NADH + H+ (R00709, EC 1.1.1.41). Catalysed by isocitrate dehydrogenase (NAD+): 136342079, Idh3a (136342840), Idh3b (136343396), Idh3g (136350731).
4. 2-Oxoglutarate + Enzyme N6-(lipoyl)lysine => [Dihydrolipoyllysine-residue succinyltransferase] S-succinyldihydrolipoyllysine. 2-Oxoglutarate + Thiamin diphosphate <=> 3-Carboxy-1-hydroxypropyl-ThPP + CO2 (R00621, EC 1.2.4.2). Catalysed by 2-oxoglutarate dehydrogenase E1 component: Nc73EF (136349695). Then: 3-Carboxy-1-hydroxypropyl-ThPP + Enzyme N6-(lipoyl)lysine <=> [Dihydrolipoyllysine-residue succinyltransferase] S-succinyldihydrolipoyllysine + Thiamin diphosphate (R03316, EC 1.2.4.2). Catalysed by 2-oxoglutarate dehydrogenase E1 component: Nc73EF. Alternatively: 2-Oxoglutarate + Enzyme N6-(lipoyl)lysine <=> [Dihydrolipoyllysine-residue succinyltransferase] S-succinyldihydrolipoyllysine + CO2 (R01700, EC 1.2.4.2). Catalysed by 2-oxoglutarate dehydrogenase E1 component: Nc73EF.
5. [Dihydrolipoyllysine-residue succinyltransferase] S-succinyldihydrolipoyllysine <=> Succinyl-CoA + Enzyme N6-(dihydrolipoyl)lysine. Succinyl-CoA + Enzyme N6-(dihydrolipoyl)lysine <=> CoA + [Dihydrolipoyllysine-residue succinyltransferase] S-succinyldihydrolipoyllysine (R02570, EC 2.3.1.61). Catalysed by 2-oxoglutarate dehydrogenase E2 component (dihydrolipoamide succinyltransferase): 136345529.
6. Enzyme N6-(dihydrolipoyl)lysine <=> Enzyme N6-(lipoyl)lysine. Enzyme N6-(dihydrolipoyl)lysine + NAD+ <=> Enzyme N6-(lipoyl)lysine + NADH + H+ (R07618, EC 1.8.1.4). Catalysed by dihydrolipoyl dehydrogenase: 136347260.
7. Succinyl-CoA <=> Succinate. GTP + Succinate + CoA <=> GDP + Orthophosphate + Succinyl-CoA (R00432, EC 6.2.1.4). Catalysed by succinyl-CoA synthetase alpha subunit: 136346329, Scsalpha1 (136350767); succinyl-CoA synthetase beta subunit: ScsbetaA (136346731), ScsbetaG (136350510). Alternatively: ITP + Succinate + CoA <=> IDP + Orthophosphate + Succinyl-CoA (R00727, EC 6.2.1.4). Catalysed by succinyl-CoA synthetase alpha subunit: 136346329, Scsalpha1; succinyl-CoA synthetase beta subunit: ScsbetaA, ScsbetaG.
8. Succinate <=> Fumarate. Quinone + Succinate <=> Hydroquinone + Fumarate (R02164, EC 1.3.5.1). Catalysed by succinate dehydrogenase (ubiquinone) flavoprotein subunit: SdhA (136346471); succinate dehydrogenase (ubiquinone) iron-sulfur subunit: SdhB (136349484); succinate dehydrogenase (ubiquinone) cytochrome b560 subunit: 136346964; succinate dehydrogenase (ubiquinone) membrane anchor subunit: SdhD (136342132).
9. Fumarate <=> (S)-Malate. (S)-Malate <=> Fumarate + H2O (R01082, EC 4.2.1.2). Catalysed by fumarate hydratase, class II: 136339336.
10. (S)-Malate <=> Oxaloacetate. (S)-Malate + NAD+ <=> Oxaloacetate + NADH + H+ (R00342, EC 1.1.1.37). Catalysed by malate dehydrogenase: Mdh1 (136347844); malate dehydrogenase: Mdh2 (136345020).

Pyruvate oxidation, pyruvate => acetyl-CoA (module M00307, complete in this genome):
1. Pyruvate + Thiamin diphosphate => 2-(alpha-Hydroxyethyl)thiamine diphosphate. Pyruvate + Thiamin diphosphate <=> 2-(alpha-Hydroxyethyl)thiamine diphosphate + CO2 (R00014, EC 1.2.4.1). Catalysed by pyruvate dehydrogenase E1 component subunit alpha: 136346099; pyruvate dehydrogenase E1 component subunit beta: Pdhb (136345690).
2. 2-(alpha-Hydroxyethyl)thiamine diphosphate + Enzyme N6-(lipoyl)lysine <=> [Dihydrolipoyllysine-residue acetyltransferase] S-acetyldihydrolipoyllysine + Thiamin diphosphate (R03270, EC 1.2.4.1). Catalysed by pyruvate dehydrogenase E1 component subunit alpha: 136346099; pyruvate dehydrogenase E1 component subunit beta: Pdhb.
3. [Dihydrolipoyllysine-residue acetyltransferase] S-acetyldihydrolipoyllysine <=> Acetyl-CoA + Enzyme N6-(dihydrolipoyl)lysine. Acetyl-CoA + Enzyme N6-(dihydrolipoyl)lysine <=> CoA + [Dihydrolipoyllysine-residue acetyltransferase] S-acetyldihydrolipoyllysine (R02569, EC 2.3.1.12). Catalysed by pyruvate dehydrogenase E2 component (dihydrolipoyllysine-residue acetyltransferase): muc (136340226).
* Alternative to steps 1-3: Pyruvate => Acetyl-CoA. Pyruvate + CoA + NAD+ <=> Acetyl-CoA + CO2 + NADH + H+ (R00209, EC 1.2.1.104). Catalysed by pyruvate dehydrogenase E1 component subunit alpha: 136346099; pyruvate dehydrogenase E1 component subunit beta: Pdhb; dihydrolipoyl dehydrogenase: 136347260; pyruvate dehydrogenase E2 component (dihydrolipoyllysine-residue acetyltransferase): muc.
4. Enzyme N6-(dihydrolipoyl)lysine <=> Enzyme N6-(lipoyl)lysine. Reaction R07618 (136347260), as in step 6 of module M00009.

Further reactions:
* Acetyl-CoA + Oxaloacetate <=> Citrate. ATP + Citrate + CoA <=> ADP + Orthophosphate + Acetyl-CoA + Oxaloacetate (R00352, EC 2.3.3.8). Catalysed by ATP citrate (pro-S)-lyase: ATPCL (136342593).
* Oxaloacetate => Phosphoenolpyruvate. GTP + Oxaloacetate <=> GDP + Phosphoenolpyruvate + CO2 (R00431, EC 4.1.1.32). Catalysed by phosphoenolpyruvate carboxykinase (GTP): 136344807.
* Oxaloacetate => Phosphoenolpyruvate. ITP + Oxaloacetate <=> IDP + Phosphoenolpyruvate + CO2 (R00726, EC 4.1.1.32). Catalysed by phosphoenolpyruvate carboxykinase (GTP): 136344807.
* Pyruvate => Oxaloacetate. ATP + Pyruvate + HCO3- <=> ADP + Orthophosphate + Oxaloacetate (R00344, EC 6.4.1.1). Catalysed by pyruvate carboxylase: PCB (136343800).

Modules complete in this genome:
* Citrate cycle, first carbon oxidation, oxaloacetate => 2-oxoglutarate (M00010)
* Citrate cycle, second carbon oxidation, 2-oxoglutarate => oxaloacetate (M00011)
* Gluconeogenesis, oxaloacetate => fructose-6P (M00003)
* Citrate cycle (TCA cycle, Krebs cycle) (M00009)
* Pyruvate oxidation, pyruvate => acetyl-CoA (M00307)
